1354300.3 (emmamglass/ProbioticsAndWomensHealth): Galactose metabolism
Organism: Peptoniphilus mikwangii
5 reactions and 2 genes.
The model file names no subsystems; reactions are grouped by the subsystem or pathway that their identifiers have in BiGG, VMH, KEGG or MetaCyc, so a group may be only a fragment of its pathway.
Identifiers like ped:ING2D1G_0559 are KEGG genes, often of other species, which seem to stand in for this genome's matching genes.

reaction | equation | compartment | EC | gene rule | PMID
CTP:D-Tagatose 6-phosphate 1-phosphotransferase | D-Tagatose 6-phosphate + CTP <-> H+ + CDP + D-Tagatose 1,6-biphosphate | cytosol | 2.7.1.11 | ped:ING2D1G_0559 | -
D-Tagatose 1,6-Bisphosphate D-Glyceraldehyde-3-Phosphate-Lyase (Glycerone-Phosphate-Forming) | D-Tagatose 1,6-biphosphate <-> Glycerone-phosphate + Glyceraldehyde3-phosphate | cytosol | 4.1.2.40 | sus:Acid_1436 | -
ITP:D-Tagatose 6-phosphate 1-phosphotransferase | ITP + D-Tagatose 6-phosphate <-> H+ + IDP + D-Tagatose 1,6-biphosphate | cytosol | 2.7.1.11 | ped:ING2D1G_0559 | -
UTP:D-Tagatose 6-phosphate 1-phosphotransferase | UTP + D-Tagatose 6-phosphate <-> UDP + H+ + D-Tagatose 1,6-biphosphate | cytosol | 2.7.1.11 | ped:ING2D1G_0559 | -
ATP:D-tagatose-6-phosphate 1-phosphotransferase | ATP + D-Tagatose 6-phosphate <-> ADP + H+ + D-Tagatose 1,6-biphosphate | cytosol | 2.7.1.11, 2.7.1.144, 2.7.1.56 | ped:ING2D1G_0559 | -